EMBL GEMs Planctopirus limnophila DSM 3776: Arginine and proline metabolism
Organism: Planctopirus limnophila DSM 3776
32 reactions and 27 genes.
The model file names no subsystems; reactions are grouped by the subsystem or pathway that their identifiers have in BiGG, VMH, KEGG or MetaCyc, so a group may be only a fragment of its pathway.

1. Acetylornithine deacetylase (ACODA), EC 3.5.1.16
   N2-Acetyl-L-ornithine + H2O => Acetate + Ornithine  (cytosol)
   Genes: WP_013112468.1

2. Ornithine carbamoyltransferase (OCBT), EC 2.1.3.3
   Carbamoyl phosphate + Ornithine <=> L-Citrulline + H+ + Phosphate  (cytosol)
   Genes: WP_013111020.1

3. Argininosuccinate synthase (ARGSS), EC 6.3.4.5
   L-Aspartate + ATP + L-Citrulline => AMP + N(omega)-(L-Arginino)succinate + H+ + Diphosphate  (cytosol)
   Genes: WP_013112404.1

4. Argininosuccinate lyase (ARGSL), EC 4.3.2.1
   N(omega)-(L-Arginino)succinate <=> L-Arginine + Fumarate  (cytosol)
   Genes: WP_013110201.1

5. Arginine decarboxylase (ARGDC), EC 4.1.1.19
   L-Arginine + H+ => Agmatine + CO2  (cytosol)
   Genes: WP_013112032.1

6. Agmatinase (AGMT), EC 3.5.3.11
   Agmatine + H2O => Putrescine + Urea  (cytosol)
   Genes: WP_013108572.1

7. Putrescine Transaminase (PTRCTA), EC 2.6.1.82
   2-Oxoglutarate + Putrescine => 4-Aminobutanal + L-Glutamate  (cytosol)

8. Aminobutyraldehyde dehydrogenase (ABUTD), EC 1.2.1.3
   4-Aminobutanal + H2O + NAD+ => 4-Aminobutanoate + 2 H+ + NADH  (cytosol)
   Genes: WP_013110129.1

9. 4-aminobutyrate transaminase (ABTA), EC 2.6.1.19
   4-Aminobutanoate + 2-Oxoglutarate => L-Glutamate + Succinic semialdehyde  (cytosol)
   Genes: WP_013110892.1 or WP_013111001.1

10. N-acetylglutamate synthase (ACGS), EC 2.3.1.1
   Acetyl-CoA + L-Glutamate => N-Acetyl-L-glutamate + CoA + H+  (cytosol)
   Genes: WP_013108664.1

11. Acetylglutamate kinase (ACGK), EC 2.7.2.8
   N-Acetyl-L-glutamate + ATP => N-Acetyl-L-glutamyl 5-phosphate + ADP  (cytosol)
   Genes: WP_041403692.1

12. N-acetyl-g-glutamyl-phosphate reductase (AGPR), EC 1.2.1.38
   N-Acetyl-L-glutamate 5-semialdehyde + NADP+ + Phosphate <=> N-Acetyl-L-glutamyl 5-phosphate + H+ + NADPH  (cytosol)
   Genes: WP_013110741.1

13. Acetylornithine transaminase (ACOTA), EC 2.6.1.11
   N2-Acetyl-L-ornithine + 2-Oxoglutarate <=> N-Acetyl-L-glutamate 5-semialdehyde + L-Glutamate  (cytosol)
   Genes: WP_013111021.1

14. N-acetylornithine deacetylase (NACODA)
   N-Acetyl-L-glutamate 5-semialdehyde + H2O => Acetate + L-Glutamate 5-semialdehyde  (cytosol)
   Genes: WP_013112468.1

15. L-glutamate 5-semialdehyde dehydratase (spontaneous) (G5SADs)
   L-Glutamate 5-semialdehyde => 1-Pyrroline-5-carboxylate + H+ + H2O  (cytosol)
   Genes: none (spontaneous)

16. 1-pyrroline-5-carboxylate dehydrogenase (P5CD), EC 1.5.1.12
   1-Pyrroline-5-carboxylate + 2 H2O + NAD+ => L-Glutamate + H+ + NADH  (cytosol)
   Genes: WP_013109932.1 or WP_013112434.1

17. Glutamate 5-kinase (GLU5K), EC 2.7.2.11
   ATP + L-Glutamate => ADP + L-Glutamate 5-phosphate  (cytosol)
   Genes: WP_013109802.1

18. Glutamate-5-semialdehyde dehydrogenase (G5SD), EC 1.2.1.41
   L-Glutamate 5-phosphate + H+ + NADPH => L-Glutamate 5-semialdehyde + NADP+ + Phosphate  (cytosol)
   Genes: WP_013110756.1

19. Pyrroline-5-carboxylate reductase (P5CR), EC 1.5.1.2
   1-Pyrroline-5-carboxylate + 2 H+ + NADPH => NADP+ + L-Proline  (cytosol)
   Genes: WP_013111088.1

20. Proline dehydrogenase (PROD2), EC 1.5.99.8
   FAD + L-Proline => 1-Pyrroline-5-carboxylate + FADH2 + H+  (cytosol)
   Genes: WP_013109932.1 or WP_013112434.1

21. Pyrroline-5-carboxylate reductase(nadh) (P5CRx), EC 1.5.99.8
   1-Pyrroline-5-carboxylate + 2 H+ + NADH => NAD+ + L-Proline  (cytosol)
   Genes: WP_013111088.1

22. Succinate-semialdehyde dehydrogenase (NAD) (SSALx), EC 1.2.1.24
   H2O + NAD+ + Succinic semialdehyde => 2 H+ + NADH + Succinate  (cytosol)
   Genes: WP_013111920.1

23. Succinate-semialdehyde dehydrogenase (NADP) (SSALy), EC 1.2.1.79
   H2O + NADP+ + Succinic semialdehyde => 2 H+ + NADPH + Succinate  (cytosol)
   Genes: WP_013111920.1

24. Spermidine synthase (SPMS), EC 2.5.1.16
   S-Adenosylmethioninamine + Putrescine => 5-Methylthioadenosine + H+ + Spermidine  (cytosol)
   Genes: WP_013110576.1 or WP_013112313.1

25. 5  methylthioadenosine phosphorylase (MTAP), EC 2.4.2.28
   5-Methylthioadenosine + Phosphate => Adenine + 5-Methylthio-5-deoxy-D-ribose 1-phosphate  (cytosol)

26. 5-methylthioribose-1-phosphate isomerase (MTRI), EC 5.3.1.23
   5-Methylthio-5-deoxy-D-ribose 1-phosphate <=> 5-Methylthio-5-deoxy-D-ribulose 1-phosphate  (cytosol)
   Genes: WP_013109646.1

27. 5-Methylthio-5-deoxy-D-ribulose 1-phosphate dehydratase (MDRPD), EC 4.2.1.109
   5-Methylthio-5-deoxy-D-ribulose 1-phosphate => H2O + 2,3-diketo-5-methylthio-1-phosphopentane  (cytosol)

28. 2,3-diketo-5-methylthio-1-phosphopentane degradation reaction (DKMPPD3)
   3 H2O + 2 NAD+ + 2,3-diketo-5-methylthio-1-phosphopentane => Formate + 4 H+ + 2 NADH + Phosphate + 2-keto-4-methylthiobutyrate  (cytosol)

29. Ornithine cyclodeaminase (ORNCD), EC 4.3.1.12
   Ornithine => Ammonium + L-Proline  (cytosol)
   Genes: WP_013108998.1

30. Ornithine Decarboxylase (ORNDC), EC 4.1.1.17
   H+ + Ornithine => CO2 + Putrescine  (cytosol)
   Genes: WP_013112046.1

31. Adenosylmethionine decarboxylase (ADMDC), EC 4.1.1.50
   S-Adenosyl-L-methionine + H+ => S-Adenosylmethioninamine + CO2  (cytosol)
   Genes: WP_013111989.1

32. Carbamoyl-phosphate synthase (glutamine-hydrolysing) (CBPS), EC 6.3.5.5
   2 ATP + L-Glutamine + H2O + Bicarbonate => 2 ADP + Carbamoyl phosphate + L-Glutamate + 2 H+ + Phosphate  (cytosol)
   Genes: WP_013108616.1 or (WP_013108616.1 and WP_013110291.1)